Pathway: Tyrosine metabolism - Candidatus Riesia sp. GBBU
KEGG pathway rig00350
Organism: Candidatus Riesia sp. GBBU (Prokaryotes > Bacteria > Enterobacteria > Riesia)
The steps and any description are KEGG's general ones. This genome's genes are matched to them by orthology.
Only part of this genome's gene assignments is listed here.
Class: Metabolism > Amino acid metabolism

[Reactions]
- L-Tyrosine <=> 3-(4-Hydroxyphenyl)pyruvate. L-Tyrosine + 2-Oxoglutarate <=> 3-(4-Hydroxyphenyl)pyruvate + L-Glutamate (R00734, EC 2.6.1.1). Catalysed by aspartate aminotransferase: AOQ88_00635.
